Pentose and glucuronate interconversions - Nomascus leucogenys (northern white-cheeked gibbon)
KEGG pathway nle00040
Organism: Nomascus leucogenys (northern white-cheeked gibbon) (Eukaryotes > Animals > Mammals > Primates)
The steps and any description are KEGG's general ones. This genome's genes are matched to them by orthology.
Class: Metabolism > Carbohydrate metabolism

Glucuronate pathway (uronate pathway) (module M00014, complete in this genome)
1. UDP-glucose <=> UDP-glucuronate. UDP-glucose + H2O + 2 NAD+ <=> UDP-glucuronate + 2 NADH + 2 H+ (R00286, EC 1.1.1.22). Catalysed by UDPglucose 6-dehydrogenase: UGDH (100581327).
2. UDP-glucuronate <=> beta-D-Glucuronoside. UDP-glucuronate + ROH <=> UDP + beta-D-Glucuronoside (R01383, EC 2.4.1.17). Catalysed by glucuronosyltransferase: 100591991, 100592283, 100595401, 100595736, 100596311, 100596642, 100597206, 100598804, 100599361, 100599929, 100600348, 105738256.
3. beta-D-Glucuronoside => D-Glucuronate. H2O + beta-D-Glucuronoside <=> D-Glucuronate + Alcohol (R01478, EC 3.2.1.31). Catalysed by beta-glucuronidase: 100582236, 100600820, 100604207; klotho: KL (100597454).
4. D-Glucuronate <=> L-Gulonate. L-Gulonate + NADP+ <=> D-Glucuronate + NADPH + H+ (R01481, EC 1.1.1.2). Catalysed by alcohol dehydrogenase (NADP+): AKR1A1 (100581229).
5. L-Gulonate <=> 3-Dehydro-L-gulonate. L-Gulonate + NAD+ <=> 3-Dehydro-L-gulonate + NADH + H+ (R02640, EC 1.1.1.45). Catalysed by L-gulonate 3-dehydrogenase: CRYL1 (100592398).
6. 3-Dehydro-L-gulonate <=> L-Xylulose. Reaction R01905. No gene is listed for this step.
7. L-Xylulose <=> Xylitol. Xylitol + NADP+ <=> L-Xylulose + NADPH + H+ (R01904, EC 1.1.1.10). Catalysed by L-xylulose reductase: DCXR (100603015).
8. Xylitol <=> D-Xylulose. Xylitol + NAD+ <=> D-Xylulose + NADH + H+ (R01896, EC 1.1.1.14). Catalysed by L-iditol 2-dehydrogenase: 100594471, SORD (100594828).
9. D-Xylulose <=> D-Xylulose 5-phosphate. ATP + D-Xylulose <=> ADP + D-Xylulose 5-phosphate (R01639, EC 2.7.1.17). Catalysed by xylulokinase: XYLB (100597709).

Further reactions
D-Glucose 1-phosphate => UDP-glucose. UTP + D-Glucose 1-phosphate <=> Diphosphate + UDP-glucose (R00289, EC 2.7.7.9). Catalysed by UTP--glucose-1-phosphate uridylyltransferase: UGP2 (100583142).
Xylitol <=> D-Xylose. Xylitol + NADP+ <=> D-Xylose + NADPH + H+ (R01431, EC 1.1.1.21). Catalysed by aldehyde reductase: AKR1B1 (100585224), AKR1B10 (100585902).
D-Xylose => D-Xylonolactone. D-Xylose + NADP+ <=> D-Xylonolactone + NADPH + H+ (R01430, EC 1.1.1.179). Catalysed by dihydrodiol dehydrogenase / D-xylose 1-dehydrogenase (NADP): DHDH (100591778).
D-Ribulose 5-phosphate <=> D-Xylulose 5-phosphate (R01529, EC 5.1.3.1). Catalysed by ribulose-phosphate 3-epimerase: RPE (100594977), RPEL1 (100599289).
D-Ribulose <=> D-Ribulose 5-phosphate. ATP + D-Ribulose <=> ADP + D-Ribulose 5-phosphate (R01526, EC 2.7.1.47). Catalysed by D-ribulokinase: FGGY (100587278).
L-Arabitol <=> L-Arabinose. L-Arabitol + NAD+ <=> L-Arabinose + NADH + H+ (R01758, EC 1.1.1.21). Catalysed by aldehyde reductase: AKR1B1, AKR1B10.
L-Arabitol <=> L-Arabinose. L-Arabitol + NADP+ <=> L-Arabinose + NADPH + H+ (R01759, EC 1.1.1.21). Catalysed by aldehyde reductase: AKR1B1, AKR1B10.
D-Ribitol 5-phosphate <=> CDP-ribitol. CTP + D-Ribitol 5-phosphate <=> Diphosphate + CDP-ribitol (R02921, EC 2.7.7.40). Catalysed by D-ribitol-5-phosphate cytidylyltransferase: CRPPA (100586412).

Modules complete in this genome
Glucuronate pathway (uronate pathway) (M00014)
